Organism: Bacteroides fluxus YIT 12057. Proteins placed by automatic annotation (unreviewed entries).

Sub-pathway: phenylpyruvate from prephenate
Step 1 of 1: prephenate dehydratase (EC 4.2.1.51). Genes: HMPREF9446_02434 (F3PUT9)
  prephenate + H(+) = 3-phenylpyruvate + CO2 + H2O [RHEA:21648]

Pathway: L-phenylalanine biosynthesis (amino-acid biosynthesis) in Bacteroides fluxus YIT 12057.
